Glycerolipid metabolism in unclassified Marvinbryantia (metagenomic species pangenome msp_0181)
Subsystem of Gut microbiome atlas model msp_0181, a genome-scale metabolic model of unclassified Marvinbryantia (metagenomic species pangenome msp_0181). It holds 14 reactions.
The model file names no subsystems; reactions are grouped by the subsystem or pathway that their identifiers have in BiGG, VMH, KEGG or MetaCyc, so a group may be only a fragment of its pathway.

reaction | equation | compartment | EC | gene rule | PMID
ATP:glycerone phosphotransferase | ATP + Glycerone → ADP + Glycerone-phosphate | cytosol | 2.7.1.29 | - | -
Glycerol:NAD+ oxidoreductase | NADH + H+ + D-Glyceraldehyde → NAD + Glycerol | cytosol | 1.1.1.1, 1.1.1.2, 1.1.1.21, 1.1.1.72 | - | -
ATP:glycerol 3-phosphotransferase | ATP + Glycerol → ADP + Glycerol-3-phosphate | cytosol | 2.7.1.30 | - | -
acyl-CoA:sn-glycerol-3-phosphate 1-O-acyltransferase | Glycerol-3-phosphate + Acyl-CoA → CoA + 1-Acyl-sn-glycerol 3-phosphate | cytosol | 2.3.1.15 | - | -
1-acylglycerol-3-phosphate O-acyltransferase | 1-Acyl-sn-glycerol 3-phosphate + Acyl-CoA → CoA + 1,2-diacyl-sn-glycerol 3-phosphate | cytosol | 2.3.1.51 | - | -
Glycerol:NADP+ oxidoreductase | NADPH + H+ + D-Glyceraldehyde → NADP + Glycerol | cytosol | 1.1.1.1, 1.1.1.2, 1.1.1.21, 1.1.1.72 | - | -
D-Glyceraldehyde:NAD+ oxidoreductase | H2O + NAD + D-Glyceraldehyde → NADH + 2 H+ + Glycerate | cytosol | 1.2.1.3 | - | -
propane-1,3-diol:NAD+ 1-oxidoreductase | NADH + H+ + 3-Hydroxypropanal → NAD + 1,3-Propanediol | cytosol | 1.1.1.202 | - | -
Phosphatidylglycerol:membrane-derived-oligosaccharide-D-glucose | Phosphatidylglycerol + Diglucosyl-diacylglycerol ⇌ 1,2-Diacyl-sn-glycerol + Glycerophosphoglycoglycerolipid | cytosol | 2.7.8.20 | - | -
ATP:1,2-diacylglycerol 3-phosphotransferase | ATP + 1,2-Diacyl-sn-glycerol → ADP + 1,2-diacyl-sn-glycerol 3-phosphate | cytosol | 2.7.1.107 | - | -
1,2-Diacyl-sn-glycerol acylhydrolase | H2O + 1,2-Diacyl-sn-glycerol → Carboxylic acid + H+ + Glyceride | cytosol | 3.1.1.3, 3.1.1.79 | - | -
Glycerol-ester acylhydrolase | H2O + Glyceride → Carboxylic acid + H+ + Glycerol | cytosol | 3.1.1.23, 3.1.1.79 | - | -
UDP-sulfoquinovose:diacylglycerol alpha-D-sulfoquinovosyltransferase | UDP-6-sulfoquinovose + 1,2-Diacyl-sn-glycerol ⇌ UDP + SQDG | cytosol | 2.4.1.- | - | -
Digalactosyl-diacylglycerol galactohydrolase | H2O + DGDG → Galactose + MGDG | cytosol | 3.2.1.22 | - | -